MapMan bin: Amino acid metabolism > biosynthesis > shikimate family > shikimate pathway > 3-dehydroquinate dehydratase and shikimate dehydrogenase
Species: Spirodela polyrhiza
Database: MapMan bin assignment (PLAZA 5.0)
Identifier: 4.1.5.1.3
Parent bin: Amino acid metabolism > biosynthesis > shikimate family > shikimate pathway

Genes assigned to this bin (1):
- Spipo3G0042800
